Wdr62
Organism: Mus musculus (translated from human by orthology)
Evidence: text mining, prediction, high-throughput screens or automatic expansion of pathway diagrams; not curated as such by hand
Identifier: E9QK36

Text-mined or predicted regulation:
- Transcription factors without a cited paper, each regulates transcription of Wdr62: Ctcf [ENCODE-proximal, PAZAR, DoRothEA confidence D]; Egr1, Fos, Gata2, Hnf4a [PAZAR, DoRothEA confidence D]; Max, Nfyb, Usf1, Usf2 [ENCODE-proximal]